# Selenocompound metabolism - Pseudomonas kielensis
KEGG pathway pkj00450
Organism: Pseudomonas kielensis (Prokaryotes > Bacteria > other Gammaproteobacteria > Pseudomonas)
Projected from a reference pathway through KEGG orthologs, so not all of it need apply to this organism.
Class: Metabolism > Metabolism of other amino acids

Reactions:
Hydrogen selenide => Selenophosphoric acid. ATP + Hydrogen selenide + H2O <=> AMP + Selenophosphoric acid + Orthophosphate (R03595, EC 2.7.9.3). Catalysed by selenide, water dikinase: selD (Q1W70_01210).
Selenate => Adenylyl selenate. ATP + Selenate <=> Diphosphate + Adenylyl selenate (R04929, EC 2.7.7.4). Catalysed by bifunctional enzyme CysN/CysC: cysN (Q1W70_05845); sulfate adenylyltransferase subunit 2: cysD (Q1W70_05850).
L-Selenocysteine => L-Selenocystathionine. O-Phosphorylhomoserine + L-Selenocysteine <=> L-Selenocystathionine + Orthophosphate (R04944, EC 2.5.1.48). Catalysed by cystathionine gamma-synthase: Q1W70_21165.
Selenohomocysteine => L-Selenomethionine. Selenohomocysteine + 5-Methyltetrahydropteroyltri-L-glutamate <=> L-Selenomethionine + Tetrahydropteroyltri-L-glutamate (R09365, EC 2.1.1.13, 2.1.1.14). Catalysed by 5-methyltetrahydrofolate--homocysteine methyltransferase: metH (Q1W70_26735); 5-methyltetrahydropteroyltriglutamate--homocysteine methyltransferase: metE (Q1W70_15815).
L-Selenomethionine => Methaneselenol. L-Selenomethionine + H2O <=> Methaneselenol + Ammonia + 2-Oxobutanoate (R04770, EC 4.4.1.11). Catalysed by methionine-gamma-lyase: Q1W70_21575.
L-Selenomethionine => Selenomethionyl-tRNA(Met). ATP + L-Selenomethionine + tRNA(Met) <=> AMP + Diphosphate + Selenomethionyl-tRNA(Met) (R04773, EC 6.1.1.10). Catalysed by methionyl-tRNA synthetase: metG (Q1W70_16000).
L-Selenocysteine => L-Selenocystathionine. O-Succinyl-L-homoserine + L-Selenocysteine <=> L-Selenocystathionine + Succinate (R04946, EC 2.5.1.48). Catalysed by cystathionine gamma-synthase: Q1W70_21165.
Selenite => Hydrogen selenide. Hydrogen selenide + 3 NADP+ + 3 H2O <=> Selenite + 3 NADPH + 5 H+ (R03596, EC 1.8.1.9). Catalysed by thioredoxin reductase (NADPH): trxB (Q1W70_19985).
Methylselenic acid => Methaneselenol. 2 NADPH + 2 H+ + Methylselenic acid <=> 2 NADP+ + 2 H2O + Methaneselenol (R09372, EC 1.8.1.9). Catalysed by thioredoxin reductase (NADPH): trxB.
